phytate degradation I

Organism: Cicer arietinum ICC4958
Source: Carietinum_icc4958Cyc enzyme list, placed on PMN pathways by enzyme name (computationally predicted pathway/genome database)

Steps:
1. phytate + H2O => D-myo-inositol (1,2,3,5,6) pentakisphosphate + phosphate (EC 3.1.3.26; RXN-7241)
   enzyme: myo-inositol-hexakisphosphate 4-phosphohydrolase, encoded by Ca_05459, Ca_13659, Ca_07189
2. D-myo-inositol (1,2,3,5,6) pentakisphosphate + H2O => D-myo-inositol (1,2,3,6) tetrakisphosphate + phosphate (RXN-7247)
   no enzyme is linked to this step in the database
3. D-myo-inositol (1,2,3,6) tetrakisphosphate + H2O => D-myo-inositol (1,2,3) trisphosphate + phosphate (RXN-7248)
   no enzyme is linked to this step in the database
4. D-myo-inositol (1,2,3) trisphosphate + H2O => D-myo-inositol (1,2) bisphosphate + phosphate (EC 3.1.3.62; RXN-7250)
   no enzyme is linked to this step in the database
5. D-myo-inositol (1,2,3,6) tetrakisphosphate + H2O => D-myo-inositol (1,2,6) trisphosphate + phosphate (RXN-7249)
   no enzyme is linked to this step in the database
   follows step 2
6. phytate + H2O => D-myo-inositol (1,2,4,5,6)-pentakisphosphate + phosphate (EC 3.1.3.8; RXN0-1001)
   enzyme: 3-phytase, encoded by Ca_02137
7. D-myo-inositol (1,2,4,5,6)-pentakisphosphate + H2O => D-myo-inositol (1,2,5,6) tetrakisphosphate + phosphate (RXN-7243)
   no enzyme is linked to this step in the database
8. D-myo-inositol (1,2,3,5,6) pentakisphosphate + H2O => D-myo-inositol (1,2,5,6) tetrakisphosphate + phosphate (RXN-7242)
   no enzyme is linked to this step in the database
   follows step 1
9. D-myo-inositol (1,2,5,6) tetrakisphosphate + H2O => D-myo-inositol (1,2,6) trisphosphate + phosphate (RXN-7244)
   no enzyme is linked to this step in the database
   follows step 7
10. D-myo-inositol (1,2,6) trisphosphate + H2O => D-myo-inositol (1,2) bisphosphate + phosphate (RXN-7245)
   no enzyme is linked to this step in the database
   follows step 5
11. D-myo-inositol (1,2) bisphosphate + H2O => 1D-myo-inositol 1-monophosphate + phosphate (EC 3.1.3; RXN-7251)
   no enzyme is linked to this step in the database
   follows step 4
12. H2O + 1D-myo-inositol 1-monophosphate => myo-inositol + phosphate (EC 3.1.3.25; RXN0-5408)
   no enzyme is linked to this step in the database
13. D-myo-inositol (1,2) bisphosphate + H2O => 1D-myo-inositol 2-monophosphate + phosphate (EC 3.1.3.62; RXN-7246)
   no enzyme is linked to this step in the database
   follows step 4, 10
14. 1D-myo-inositol 2-monophosphate + H2O => myo-inositol + phosphate (EC 3.1.3.25; RXN-7253)
   no enzyme is linked to this step in the database

Genes (4): Ca_05459, Ca_13659, Ca_07189, Ca_02137

Identifier: PWY-4702
Pathway class: Phytate Degradation
Evidence in the reference record: experimental
References: PMID 10879469, 12405789

Summary (from the reference record of this pathway):
General Information: Phytate (phytic acid) is the most abundant myo-inositol phosphate (hexakisphosphate) in plant cells. Phytate serves as a storage form of myo-inositol, phosphate and mineral nutrients for utilization during seed germination and seedling growth. It is deposited within single-membrane storage organelles referred to as protein bodies and is usually present as mixed complexes with minerals (K+, Mg2+, Ca2+, Fe2+, Zn2+) known as phytin [PMID 11590064, 8744268]. Up to 80% of the total seed phosphorus is stored in phytin [PMID 15700415]. Although phytate is found in large quantities in seeds, it is also present in other plant tissues and organs such as pollen, roots, tuber and turions (for review see [PMID 14568069]). The potential of phytate to form very stable complexes with mineral and proteins confers upon this molecule its notorious antinutritional properties. Humans and monogastric animals lack the hydrolytic phytases in their digestive tract. Therefore, the high concentrations of phytate in food grains and its ability to chelate mineral cations compromise mineral absorption. Undigested phytate in animal waste also contributes to eutrophication and environmental phosphorus pollution [PMID 11590064, 11906835]. The degradation of phytate is achieved by a group of enzymes called phytases which have been mostly studied in microorganisms and plants. Phytases belong to a special class of phosphomonoesterases and are capable of initiating the stepwise release of phosphate from phytate. Phytases are used to reduce the level of phosphate pollution in areas of intensive animal production. Addition of adequate amounts of microbial phytases in animal feed improves the utilization of phosphate from phytate, allowing for a reduction in inorganic phosphate supplementation in the diets for simple-stomached animals. As a result, the fecal phosphate excretion of these animals may be reduced by up to 50%. Finally, phytases can improve the nutritional value of plant-based foods (especially grains) by increasing the availability of the minerals chelated in phytin. This Pathway in Plants: The degradation of phytate into myo-inositol phosphate intermediates and, finally, myo-inositol, is performed by phytases which catalyze the removal of all the phosphate residues of the phytate molecule in a sequential order. Each myo-inositol intermediate is released from the enzyme and may become a substrate for further hydrolysis [PMID 12405789]. To date two main types of phytases have been described: 3-phytases (myo-inositol hexakisphosphate 3-phosphorylase, EC 3.1.3.8) and 4-phytases (myo-inositol hexakisphosphate 6-phosphorylase, EC 3.1.3.26), which lead to the production of Ins(1,2,4,5,6)P5 and Ins(1,2,3,5,6)P5, respectively, from phytate. The main phytate degradation route elucidated in legumes, cereals, Saccharomyces cerevisiae and Pseudomonas, then, goes from the conversion of either of these two compounds to Ins(1,2,5,6)P4, Ins(1,2,6)P3 and Ins(1,2)P2 [PMID 12405789]. A minor route proceeds through the dephosphorylation of Ins(1,2,3,5,6)P5 to Ins(1,2,3,6)P4. This minor branch results from lesser activities from the same enzymes involved in the catalysis of the reaction of the main branch, rather than that of the activity of a different set of enzymes [PMID 12405789, 10879469]. Note on Inositol Phosphates: Inositol phosphates containing the (1,2,3)-trisphosphate cluster are iron-binding antioxidants [PMID 9034232], and Ins(1,2,3,6)P4 has a structure that is moderately effective in opening calcium channels [PMID 9160166, 8141257]. In addition, Ins(1,2,6)P3 has anti-inflammatory and antisecretory properties.
